N(7)-methylguanine-tRNA biosynthesis in Hyphomicrobium sulfonivorans

Class: tRNA modification. Proteins placed by automatic annotation (unreviewed entries).

Member: tRNA (guanine(46)-N(7))-methyltransferase (EC 2.1.1.33). Genes: trmB (APY04_2054, A0A109BFB2)
  guanosine(46) in tRNA + S-adenosyl-L-methionine = N(7)-methylguanosine(46) in tRNA + S-adenosyl-L-homocysteine [RHEA:42708]
